Adenosylcobalamin biosynthesis in Flavonifractor plautii 1_3_50AFAA

Class: Cofactor biosynthesis. Proteins placed by automatic annotation (unreviewed entries).

Sub-pathway: adenosylcobalamin from cob(II)yrinate a,c-diamide
Step 5 of 7: adenosylcobinamide-phosphate guanylyltransferase (EC 2.7.7.62); adenosylcobinamide kinase (EC 2.7.1.156). Genes: HMPREF9460_02376 (A0A096DBQ7)
  adenosylcob(III)inamide phosphate + GTP + H(+) = adenosylcob(III)inamide-GDP + diphosphate [RHEA:22712]
  adenosylcob(III)inamide + ATP = adenosylcob(III)inamide phosphate + ADP + H(+) [RHEA:15769]
  adenosylcob(III)inamide + GTP = adenosylcob(III)inamide phosphate + GDP + H(+) [RHEA:15765]
Step 7 of 7: adenosylcobinamide-GDP ribazoletransferase (EC 2.7.8.26). Genes: cobS (HMPREF9460_02377, A0A096B7C6)
  alpha-ribazole + adenosylcob(III)inamide-GDP = adenosylcob(III)alamin + GMP + H(+) [RHEA:16049]
  alpha-ribazole 5'-phosphate + adenosylcob(III)inamide-GDP = adenosylcob(III)alamin 5'-phosphate + GMP + H(+) [RHEA:23560]

Not placed at a step:
Other members. Genes: HMPREF9460_04307 (A0A096AWG3), cbiM (HMPREF9460_02385, A0A096B6A5), HMPREF9460_02390 (A0A096B6B0), HMPREF9460_02371 (A0A096B6D4), cobQ (HMPREF9460_02382, A0A096B7B0), HMPREF9460_02383 (A0A096B7H8), HMPREF9460_02378 (A0A096B7J4), HMPREF9460_02367 (A0A096B7N9), cobD (HMPREF9460_02379, A0A096CJI3), HMPREF9460_02370 (A0A096CJJ8), cbiN (HMPREF9460_02386, A0A096DBP6)
